Organism: Caballeronia temeraria. Proteins placed by automatic annotation (unreviewed entries).

Sub-pathway: L-threonine from L-aspartate
Step 1 of 5: aspartate kinase (EC 2.7.2.4). Genes: AWB76_04397 (A0A158BNL6)
  L-aspartate + ATP = 4-phospho-L-aspartate + ADP [RHEA:23776]
Step 2 of 5: aspartate-semialdehyde dehydrogenase (EC 1.2.1.11). Genes: asd (AWB76_02238, A0A158AFK7)
  L-aspartate 4-semialdehyde + phosphate + NADP(+) = 4-phospho-L-aspartate + NADPH + H(+) [RHEA:24284]
Step 4 of 5: homoserine kinase (EC 2.7.1.39). Genes: thrB (AWB76_02184, A0A158ACP7)
  L-homoserine + ATP = O-phospho-L-homoserine + ADP + H(+) [RHEA:13985]
Step 5 of 5: threonine synthase (EC 4.2.3.1). Genes: AWB76_03429 (A0A158B1D9)
  O-phospho-L-homoserine + H2O = L-threonine + phosphate [RHEA:10840]

Not placed at a step:
Other members. Genes: AWB76_03430 (A0A158B1L2)

Pathway: L-threonine biosynthesis (amino-acid biosynthesis) in Caballeronia temeraria.
